Organism: Bifidobacterium erythrocebi. Proteins placed by automatic annotation (unreviewed entries).

Sub-pathway: L-valine from pyruvate
Step 1 of 4: acetolactate synthase (EC 2.2.1.6). Genes: G1C98_0180 (A0A7Y0ES68), G1C98_0179 (A0A7Y0ET04)
  2 pyruvate + H(+) = (2S)-2-acetolactate + CO2 [RHEA:25249]
Step 2 of 4: ketol-acid reductoisomerase (NADP(+)) (EC 1.1.1.86); ketol-acid reductoisomerase [NAD(P)(+)] (EC 1.1.1.383). Genes: ilvC (G1C98_0043, A0A7Y0ERX0), ilvC (G1C98_0042, A0A7Y0ETY1)
  (2R)-2,3-dihydroxy-3-methylbutanoate + NADP(+) = (2S)-2-acetolactate + NADPH + H(+) [RHEA:22068]
  (2R,3R)-2,3-dihydroxy-3-methylpentanoate + NADP(+) = (S)-2-ethyl-2-hydroxy-3-oxobutanoate + NADPH + H(+) [RHEA:13493]
Step 3 of 4: dihydroxy-acid dehydratase (EC 4.2.1.9). Genes: ilvD (G1C98_0436, A0A7Y0HT06)
  (2R)-2,3-dihydroxy-3-methylbutanoate = 3-methyl-2-oxobutanoate + H2O [RHEA:24809]
  (2R,3R)-2,3-dihydroxy-3-methylpentanoate = (S)-3-methyl-2-oxopentanoate + H2O [RHEA:27694]
Step 4 of 4: branched-chain-amino-acid transaminase (EC 2.6.1.42). Genes: G1C98_0821 (A0A7Y0ETD9)
  L-leucine + 2-oxoglutarate = 4-methyl-2-oxopentanoate + L-glutamate [RHEA:18321]
  L-valine + 2-oxoglutarate = 3-methyl-2-oxobutanoate + L-glutamate [RHEA:24813]
  L-isoleucine + 2-oxoglutarate = (S)-3-methyl-2-oxopentanoate + L-glutamate [RHEA:24801]

Pathway: L-valine biosynthesis (amino-acid biosynthesis) in Bifidobacterium erythrocebi.
